Pentose phosphate pathway in Nitrosomonas europaea ATCC 19718

Genome GCF_000009145.1 (Betaproteobacteria); 6 of 8 orthologous groups present.

- Zwf, Glucose-6-phosphate dehydrogenase (COG0364; EC 1.1.1.49): ALW85_RS02105 (WP_041356994.1, 491 aa)
- Pgl, 6-phosphogluconolactonase (COG0363; EC 3.1.1.31): ALW85_RS08805 (WP_011112245.1, 228 aa)
- Rpe, Ribulose-5-phosphate 3-epimerase (COG0036; EC 5.1.3.1): ALW85_RS11215 (WP_011112648.1, 226 aa)
- RpiA, Ribose 5-phosphate isomerase A (COG0120; EC 5.3.1.6): ALW85_RS09070 (WP_011112295.1, 219 aa)
- TktA, Transketolase (COG0021; EC 2.2.1.1): ALW85_RS01730 (WP_011110963.1, 672 aa)
- TalB, Transaldolase (COG0176; EC 2.2.1.2): ALW85_RS11150 (WP_011112636.1, 364 aa)
Not found in this genome: Gnd (COG0362), RpiB (COG0698)
